Zpz_sc03359.1.g00040.1.sm.mk targets (part 14 of 16)
Zoysia pacifica, PlantRegMap

Genes with the motif in their promoter, continued:
Zpz_sc01201.1.g00120.1.sm.mkhc, Zpz_sc04414.1.g00040.1.sm.mk, Zpz_sc00127.1.g00470.1.sm.mkhc, Zpz_sc00029.1.g00930.1.am.mk, Zpz_sc00947.1.g00200.1.sm.mk, Zpz_sc01517.1.g00030.1.sm.mkhc, Zpz_sc00378.1.g00160.1.sm.mk, Zpz_sc00556.1.g00080.1.sm.mkhc, Zpz_sc00397.1.g00200.1.sm.mkhc, Zpz_sc00253.1.g00070.1.sm.mk, Zpz_sc01422.1.g00160.1.sm.mkhc, Zpz_sc03530.1.g00020.1.sm.mkhc, Zpz_sc02060.1.g00060.1.sm.mkhc, Zpz_sc00907.1.g00240.1.am.mk, Zpz_sc03262.1.g00070.1.sm.mk, Zpz_sc00454.1.g00040.1.sm.mkhc, Zpz_sc00378.1.g00060.1.sm.mkhc, Zpz_sc01941.1.g00100.1.sm.mk, Zpz_sc00139.1.g00190.1.sm.mk, Zpz_sc04163.1.g00070.1.sm.mk, Zpz_sc03723.1.g00040.1.sm.mk, Zpz_sc00517.1.g00390.1.sm.mkhc, Zpz_sc00146.1.g00550.1.sm.mkhc, Zpz_sc02786.1.g00040.1.sm.mk, Zpz_sc03315.1.g00020.1.sm.mkhc,
Zpz_sc01608.1.g00070.1.es.mkhc, Zpz_sc00371.1.g00020.1.am.mk, Zpz_sc03152.1.g00080.1.sm.mk, Zpz_sc00141.1.g00450.1.am.mk, Zpz_sc02124.1.g00020.1.sm.mkhc, Zpz_sc00017.1.g00490.1.am.mk, Zpz_sc00409.1.g00020.1.sm.mkhc, Zpz_sc01202.1.g00220.1.am.mk, Zpz_sc00696.1.g00090.1.sm.mk, Zpz_sc02118.1.g00090.1.sm.mkhc, Zpz_sc02221.1.g00020.1.am.mk, Zpz_sc00856.1.g00330.1.am.mk, Zpz_sc00471.1.g00340.1.sm.mkhc, Zpz_sc01051.1.g00040.1.sm.mk, Zpz_sc00774.1.g00300.1.am.mk, Zpz_sc01766.1.g00010.1.am.mk, Zpz_sc00807.1.g00160.1.sm.mkhc, Zpz_sc00002.1.g00690.1.sm.mkhc, Zpz_sc00610.1.g00200.1.sm.mkhc, Zpz_sc02844.1.g00070.1.am.mk, Zpz_sc00851.1.g00200.1.am.mk, Zpz_sc02003.1.g00010.1.am.mk, Zpz_sc01696.1.g00140.1.am.mk, Zpz_sc02440.1.g00120.1.sm.mkhc, Zpz_sc00104.1.g00180.1.sm.mkhc,
Zpz_sc01705.1.g00030.1.sm.mk, Zpz_sc01334.1.g00040.1.am.mk, Zpz_sc00130.1.g00280.1.sm.mk, Zpz_sc00278.1.g00240.1.sm.mkhc, Zpz_sc01324.1.g00160.1.am.mk, Zpz_sc00635.1.g00230.1.sm.mk, Zpz_sc01717.1.g00140.1.sm.mk, Zpz_sc01722.1.g00010.1.am.mkhc, Zpz_sc05683.1.g00020.1.am.mk, Zpz_sc00109.1.g00640.1.sm.mkhc, Zpz_sc01402.1.g00120.1.sm.mkhc, Zpz_sc03339.1.g00020.1.sm.mk, Zpz_sc03932.1.g00040.1.am.mk, Zpz_sc02989.1.g00030.1.am.mk, Zpz_sc02069.1.g00080.1.am.mk, Zpz_sc00126.1.g00190.1.sm.mk, Zpz_sc03786.1.g00020.1.am.mk, Zpz_sc01860.1.g00070.1.sm.mk, Zpz_sc00063.1.g00470.1.sm.mkhc, Zpz_sc00258.1.g00160.1.sm.mkhc, Zpz_sc00483.1.g00170.1.am.mkhc, Zpz_sc00134.1.g00580.1.sm.mk, Zpz_sc00113.1.g00180.1.am.mkhc, Zpz_sc00017.1.g00090.1.am.mk, Zpz_sc00030.1.g00180.1.am.mk,
Zpz_sc01325.1.g00130.1.sm.mk, Zpz_sc02036.1.g00140.1.sm.mk, Zpz_sc00911.1.g00100.1.sm.mkhc, Zpz_sc00149.1.g00050.1.sm.mk, Zpz_sc01485.1.g00140.1.am.mk, Zpz_sc00146.1.g00270.1.am.mk, Zpz_sc00339.1.g00100.1.sm.mk, Zpz_sc00074.1.g00680.1.am.mk, Zpz_sc00015.1.g00700.1.am.mk, Zpz_sc00022.1.g00760.1.sm.mk, Zpz_sc00924.1.g00120.1.sm.mkhc, Zpz_sc00844.1.g00230.1.am.mkhc, Zpz_sc01119.1.g00030.1.sm.mkhc, Zpz_sc00834.1.g00030.1.sm.mk, Zpz_sc00005.1.g00400.1.sm.mkhc, Zpz_sc01095.1.g00150.1.sm.mkhc, Zpz_sc03597.1.g00070.1.am.mkhc, Zpz_sc07717.1.g00010.1.am.mk, Zpz_sc00495.1.g00120.1.es.mkhc, Zpz_sc00992.1.g00120.1.am.mk, Zpz_sc00395.1.g00260.1.am.mk, Zpz_sc04293.1.g00010.1.am.mk, Zpz_sc02259.1.g00050.1.sm.mk, Zpz_sc00139.1.g00010.1.sm.mk, Zpz_sc02445.1.g00040.1.sm.mk,
Zpz_sc01731.1.g00010.1.am.mk, Zpz_sc00791.1.g00060.1.am.mk, Zpz_sc00939.1.g00130.1.am.mk, Zpz_sc00647.1.g00080.1.am.mkhc, Zpz_sc01699.1.g00190.1.am.mk, Zpz_sc00530.1.g00270.1.am.mkhc, Zpz_sc00797.1.g00250.1.sm.mkhc, Zpz_sc03610.1.g00040.1.sm.mk, Zpz_sc00482.1.g00120.1.sm.mkhc, Zpz_sc08371.1.g00010.1.am.mk, Zpz_sc05131.1.g00030.1.am.mk, Zpz_sc01607.1.g00200.1.sm.mkhc, Zpz_sc00251.1.g00330.1.sm.mkhc, Zpz_sc00426.1.g00070.1.sm.mk, Zpz_sc00856.1.g00260.1.am.mk, Zpz_sc00526.1.g00140.1.am.mk, Zpz_sc03391.1.g00060.1.sm.mkhc, Zpz_sc00685.1.g00050.1.am.mk, Zpz_sc00547.1.g00220.1.sm.mkhc, Zpz_sc01323.1.g00010.1.sm.mk, Zpz_sc05160.1.g00010.1.am.mk, Zpz_sc00374.1.g00320.1.am.mk, Zpz_sc00264.1.g00360.1.sm.mkhc, Zpz_sc01266.1.g00070.1.sm.mkhc, Zpz_sc01370.1.g00140.1.sm.mk,
Zpz_sc00374.1.g00190.1.sm.mkhc, Zpz_sc01789.1.g00120.1.sm.mk, Zpz_sc00905.1.g00110.1.am.mk, Zpz_sc04469.1.g00020.1.am.mk, Zpz_sc00908.1.g00240.1.sm.mk, Zpz_sc00297.1.g00180.1.am.mk, Zpz_sc00221.1.g00070.1.am.mk, Zpz_sc00785.1.g00200.1.sm.mkhc, Zpz_sc00058.1.g00590.1.sm.mk, Zpz_sc01151.1.g00050.1.sm.mk, Zpz_sc02344.1.g00080.1.sm.mkhc, Zpz_sc01250.1.g00180.1.sm.mkhc, Zpz_sc01386.1.g00040.1.sm.mk, Zpz_sc04600.1.g00030.1.am.mk, Zpz_sc02392.1.g00060.1.am.mk, Zpz_sc00148.1.g00220.1.am.mk, Zpz_sc00371.1.g00140.1.sm.mkhc, Zpz_sc00064.1.g00490.1.sm.mk, Zpz_sc04344.1.g00020.1.sm.mkhc, Zpz_sc01101.1.g00220.1.sm.mk, Zpz_sc00956.1.g00100.1.sm.mkhc, Zpz_sc00654.1.g00080.1.sm.mk, Zpz_sc00157.1.g00290.1.am.mk, Zpz_sc01417.1.g00100.1.sm.mkhc, Zpz_sc00327.1.g00040.1.sm.mk,
Zpz_sc02052.1.g00100.1.am.mk, Zpz_sc02307.1.g00140.1.am.mk, Zpz_sc01186.1.g00020.1.am.mk, Zpz_sc02280.1.g00080.1.am.mk, Zpz_sc00267.1.g00240.1.sm.mkhc, Zpz_sc05275.1.g00020.1.am.mk, Zpz_sc00210.1.g00250.1.sm.mk, Zpz_sc00527.1.g00230.1.sm.mk, Zpz_sc00385.1.g00470.1.am.mk, Zpz_sc00073.1.g00010.1.am.mk, Zpz_sc02569.1.g00010.1.am.mk, Zpz_sc00391.1.g00220.1.am.mk, Zpz_sc05835.1.g00030.1.sm.mk, Zpz_sc00113.1.g00530.1.am.mk, Zpz_sc04101.1.g00040.1.sm.mk, Zpz_sc00151.1.g00020.1.am.mk, Zpz_sc02271.1.g00070.1.am.mk, Zpz_sc01591.1.g00190.1.am.mk, Zpz_sc00518.1.g00050.1.am.mk, Zpz_sc00181.1.g00440.1.am.mk, Zpz_sc00127.1.g00240.1.sm.mk, Zpz_sc00550.1.g00310.1.sm.mkhc, Zpz_sc04163.1.g00020.1.am.mk, Zpz_sc01093.1.g00070.1.am.mk, Zpz_sc00621.1.g00140.1.sm.mk,
Zpz_sc00095.1.g00700.1.am.mk, Zpz_sc00258.1.g00110.1.am.mk, Zpz_sc04099.1.g00040.1.sm.mk, Zpz_sc03959.1.g00030.1.sm.mk, Zpz_sc06213.1.g00010.1.am.mk, Zpz_sc00365.1.g00370.1.am.mk, Zpz_sc01494.1.g00130.1.sm.mkhc, Zpz_sc00069.1.g00360.1.sm.mkhc, Zpz_sc01036.1.g00060.1.am.mkhc, Zpz_sc04971.1.g00010.1.sm.mkhc, Zpz_sc01148.1.g00160.1.sm.mk, Zpz_sc01427.1.g00150.1.sm.mkhc, Zpz_sc00529.1.g00210.1.sm.mk, Zpz_sc03766.1.g00010.1.sm.mk, Zpz_sc02261.1.g00040.1.am.mk, Zpz_sc00196.1.g00340.1.am.mk, Zpz_sc00140.1.g00490.1.am.mkhc, Zpz_sc00003.1.g01840.1.sm.mkhc, Zpz_sc00287.1.g00110.1.am.mk, Zpz_sc03408.1.g00050.1.am.mk, Zpz_sc05729.1.g00010.1.am.mk, Zpz_sc00108.1.g00490.1.am.mk, Zpz_sc00807.1.g00090.1.sm.mk, Zpz_sc00112.1.g00140.1.am.mk, Zpz_sc03399.1.g00090.1.am.mk,
Zpz_sc00124.1.g00360.1.sm.mkhc, Zpz_sc02904.1.g00030.1.sm.mk, Zpz_sc00532.1.g00120.1.sm.mk, Zpz_sc02964.1.g00020.1.am.mk, Zpz_sc00041.1.g00230.1.am.mk, Zpz_sc04904.1.g00030.1.am.mk, Zpz_sc01314.1.g00190.1.sm.mk, Zpz_sc00693.1.g00080.1.sm.mkhc, Zpz_sc01290.1.g00080.1.sm.mk, Zpz_sc02743.1.g00060.1.sm.mk, Zpz_sc01181.1.g00030.1.am.mk, Zpz_sc00697.1.g00110.1.am.mk, Zpz_sc02036.1.g00040.1.sm.mkhc, Zpz_sc00103.1.g00170.1.am.mk, Zpz_sc00183.1.g00080.1.am.mk, Zpz_sc00829.1.g00020.1.am.mk, Zpz_sc02475.1.g00090.1.am.mk, Zpz_sc03136.1.g00110.1.sm.mkhc, Zpz_sc01653.1.g00110.1.sm.mk, Zpz_sc00730.1.g00240.1.am.mk, Zpz_sc00546.1.g00200.1.sm.mkhc, Zpz_sc02958.1.g00080.1.sm.mk, Zpz_sc01480.1.g00100.1.sm.mk, Zpz_sc02351.1.g00020.1.am.mk, Zpz_sc00957.1.g00050.1.am.mk,
Zpz_sc01879.1.g00040.1.sm.mkhc, Zpz_sc01594.1.g00110.1.sm.mkhc, Zpz_sc01058.1.g00140.1.sm.mkhc, Zpz_sc01700.1.g00100.1.am.mk, Zpz_sc01103.1.g00100.1.sm.mk, Zpz_sc02400.1.g00080.1.sm.mk, Zpz_sc00843.1.g00020.1.sm.mkhc, Zpz_sc01228.1.g00030.1.sm.mk, Zpz_sc01507.1.g00130.1.sm.mkhc, Zpz_sc00697.1.g00050.1.sm.mk, Zpz_sc02440.1.g00060.1.am.mkhc, Zpz_sc00080.1.g00410.1.sm.mk, Zpz_sc00029.1.g00590.1.sm.mkhc, Zpz_sc01132.1.g00240.1.am.mk, Zpz_sc03540.1.g00050.1.am.mk, Zpz_sc06529.1.g00010.1.am.mk, Zpz_sc01431.1.g00010.1.am.mk, Zpz_sc02428.1.g00030.1.am.mk, Zpz_sc00345.1.g00130.1.sm.mkhc, Zpz_sc00337.1.g00310.1.sm.mkhc, Zpz_sc00042.1.g00340.1.sm.mkhc, Zpz_sc02526.1.g00050.1.sm.mkhc, Zpz_sc00823.1.g00140.1.sm.mk, Zpz_sc00016.1.g00030.1.sm.mkhc, Zpz_sc00039.1.g00470.1.sm.mk,
Zpz_sc01267.1.g00020.1.am.mkhc, Zpz_sc00183.1.g00090.1.sm.mk, Zpz_sc00533.1.g00340.1.am.mk, Zpz_sc00088.1.g00100.1.am.mk, Zpz_sc01416.1.g00090.1.sm.mkhc, Zpz_sc00047.1.g00280.1.sm.mk, Zpz_sc04558.1.g00010.1.am.mk, Zpz_sc00160.1.g00280.1.am.mk, Zpz_sc02770.1.g00030.1.am.mk, Zpz_sc01634.1.g00110.1.am.mkhc, Zpz_sc01741.1.g00100.1.sm.mkhc, Zpz_sc00254.1.g00310.1.sm.mk, Zpz_sc01291.1.g00160.1.am.mkhc, Zpz_sc03486.1.g00050.1.sm.mkhc, Zpz_sc03281.1.g00070.1.am.mk, Zpz_sc00086.1.g00190.1.sm.mk, Zpz_sc00244.1.g00320.1.sm.mkhc, Zpz_sc00975.1.g00080.1.sm.mk, Zpz_sc00493.1.g00050.1.am.mk, Zpz_sc02591.1.g00040.1.sm.mk, Zpz_sc03060.1.g00070.1.sm.mkhc, Zpz_sc00391.1.g00160.1.sm.mk, Zpz_sc00510.1.g00030.1.sm.mkhc, Zpz_sc01118.1.g00030.1.am.mk, Zpz_sc00275.1.g00030.1.am.mk,
Zpz_sc00403.1.g00220.1.sm.mkhc, Zpz_sc01164.1.g00140.1.am.mk, Zpz_sc00036.1.g00080.1.am.mk, Zpz_sc01218.1.g00070.1.sm.mk, Zpz_sc00461.1.g00200.1.am.mk, Zpz_sc01881.1.g00030.1.am.mkhc, Zpz_sc00802.1.g00230.1.sm.mkhc, Zpz_sc04315.1.g00040.1.am.mk, Zpz_sc00034.1.g00480.1.am.mkhc, Zpz_sc00414.1.g00090.1.sm.mkhc, Zpz_sc02717.1.g00050.1.sm.mkhc, Zpz_sc10017.1.g00010.1.sm.mk, Zpz_sc00310.1.g00290.1.sm.mkhc, Zpz_sc00519.1.g00070.1.am.mkhc, Zpz_sc00587.1.g00060.1.sm.mk, Zpz_sc02207.1.g00040.1.sm.mkhc, Zpz_sc00288.1.g00050.1.sm.mkhc, Zpz_sc00026.1.g01230.1.am.mk, Zpz_sc00232.1.g00100.1.am.mk, Zpz_sc00498.1.g00090.1.am.mk, Zpz_sc03067.1.g00100.1.sm.mk, Zpz_sc01172.1.g00190.1.am.mkhc, Zpz_sc00971.1.g00010.1.am.mk, Zpz_sc00818.1.g00210.1.sm.mk, Zpz_sc05349.1.g00010.1.sm.mk,
Zpz_sc03765.1.g00030.1.am.mk, Zpz_sc00314.1.g00460.1.sm.mk, Zpz_sc00090.1.g00380.1.sm.mkhc, Zpz_sc02247.1.g00100.1.sm.mkhc, Zpz_sc00238.1.g00260.1.am.mk, Zpz_sc00511.1.g00330.1.es.mkhc, Zpz_sc00423.1.g00140.1.am.mk, Zpz_sc01760.1.g00070.1.am.mk, Zpz_sc00209.1.g00060.1.sm.mkhc, Zpz_sc01003.1.g00080.1.sm.mkhc, Zpz_sc00437.1.g00230.1.sm.mk, Zpz_sc00037.1.g00200.1.am.mk, Zpz_sc00132.1.g00310.1.am.mk, Zpz_sc00134.1.g00520.1.sm.mkhc, Zpz_sc00478.1.g00070.1.am.mk, Zpz_sc00893.1.g00070.1.sm.mk, Zpz_sc00495.1.g00170.1.sm.mkhc, Zpz_sc00629.1.g00100.1.am.mk, Zpz_sc04897.1.g00030.1.am.mk, Zpz_sc00043.1.g00530.1.am.mk, Zpz_sc00695.1.g00250.1.am.mk, Zpz_sc00232.1.g00320.1.am.mk, Zpz_sc01027.1.g00060.1.am.mk, Zpz_sc02091.1.g00020.1.am.mk, Zpz_sc00222.1.g00190.1.sm.mkhc,
Zpz_sc00318.1.g00210.1.sm.mkhc, Zpz_sc00472.1.g00460.1.sm.mk, Zpz_sc00563.1.g00110.1.am.mk, Zpz_sc00403.1.g00150.1.am.mk, Zpz_sc01995.1.g00110.1.sm.mkhc, Zpz_sc02988.1.g00030.1.am.mk, Zpz_sc00115.1.g00240.1.sm.mkhc, Zpz_sc00991.1.g00010.1.am.mk, Zpz_sc00998.1.g00290.1.sm.mkhc, Zpz_sc01431.1.g00120.1.sm.mkhc, Zpz_sc00198.1.g00100.1.sm.mk, Zpz_sc00260.1.g00250.1.am.mk, Zpz_sc03615.1.g00030.1.sm.mk, Zpz_sc02398.1.g00010.1.am.mk, Zpz_sc01694.1.g00020.1.sm.mkhc, Zpz_sc00174.1.g00230.1.sm.mkhc, Zpz_sc07995.1.g00010.1.am.mk, Zpz_sc00113.1.g00710.1.am.mk, Zpz_sc02557.1.g00080.1.sm.mkhc, Zpz_sc01781.1.g00050.1.am.mkhc, Zpz_sc01524.1.g00050.1.am.mk, Zpz_sc00236.1.g00370.1.am.mk, Zpz_sc01618.1.g00180.1.sm.mk, Zpz_sc01497.1.g00020.1.es.mkhc, Zpz_sc01660.1.g00080.1.sm.mkhc,
Zpz_sc00077.1.g00540.1.sm.mkhc, Zpz_sc00388.1.g00170.1.sm.mk, Zpz_sc00224.1.g00040.1.am.mk, Zpz_sc00209.1.g00240.1.sm.mk, Zpz_sc00345.1.g00120.1.sm.mk, Zpz_sc01550.1.g00130.1.am.mkhc, Zpz_sc00435.1.g00250.1.sm.mk, Zpz_sc00899.1.g00170.1.sm.mk, Zpz_sc00027.1.g00210.1.am.mk, Zpz_sc01128.1.g00240.1.am.mk, Zpz_sc00653.1.g00070.1.sm.mkhc, Zpz_sc00087.1.g00090.1.sm.mk, Zpz_sc00738.1.g00090.1.sm.mkhc, Zpz_sc02227.1.g00120.1.am.mk, Zpz_sc03412.1.g00010.1.am.mk, Zpz_sc00057.1.g00240.1.es.mkhc, Zpz_sc00980.1.g00100.1.am.mkhc, Zpz_sc02788.1.g00060.1.am.mk, Zpz_sc02563.1.g00010.1.sm.mk, Zpz_sc00245.1.g00050.1.sm.mk, Zpz_sc00489.1.g00080.1.am.mk, Zpz_sc00823.1.g00200.1.sm.mk, Zpz_sc00015.1.g00390.1.sm.mk, Zpz_sc00345.1.g00240.1.sm.mk, Zpz_sc01264.1.g00150.1.sm.mk,
Zpz_sc01739.1.g00040.1.sm.mkhc, Zpz_sc00064.1.g00310.1.am.mk, Zpz_sc01008.1.g00100.1.am.mk, Zpz_sc02023.1.g00010.1.am.mk, Zpz_sc01740.1.g00080.1.am.mk, Zpz_sc01814.1.g00070.1.am.mk, Zpz_sc00704.1.g00090.1.am.mk, Zpz_sc00234.1.g00140.1.sm.mkhc, Zpz_sc00088.1.g00620.1.sm.mkhc, Zpz_sc01101.1.g00200.1.sm.mk, Zpz_sc00809.1.g00100.1.sm.mk, Zpz_sc00005.1.g00690.1.am.mk, Zpz_sc02193.1.g00070.1.sm.mkhc, Zpz_sc03307.1.g00040.1.sm.mk, Zpz_sc00096.1.g00220.1.sm.mkhc, Zpz_sc00107.1.g00220.1.am.mkhc, Zpz_sc02204.1.g00050.1.sm.mkhc, Zpz_sc01894.1.g00100.1.sm.mkhc, Zpz_sc05051.1.g00010.1.am.mk, Zpz_sc00240.1.g00020.1.am.mk, Zpz_sc00859.1.g00010.1.am.mk, Zpz_sc00947.1.g00220.1.am.mk, Zpz_sc00389.1.g00410.1.sm.mk, Zpz_sc03212.1.g00060.1.sm.mk, Zpz_sc02404.1.g00040.1.am.mk,
Zpz_sc00477.1.g00130.1.sm.mk, Zpz_sc00689.1.g00100.1.sm.mk, Zpz_sc05756.1.g00010.1.sm.mk, Zpz_sc00550.1.g00200.1.sm.mkhc, Zpz_sc02772.1.g00030.1.sm.mkhc, Zpz_sc00277.1.g00010.1.am.mk, Zpz_sc00085.1.g00010.1.am.mk, Zpz_sc03753.1.g00020.1.am.mk, Zpz_sc01643.1.g00050.1.sm.mkhc, Zpz_sc00274.1.g00150.1.sm.mkhc, Zpz_sc01184.1.g00030.1.am.mk, Zpz_sc08758.1.g00010.1.am.mk, Zpz_sc00337.1.g00300.1.sm.mkhc, Zpz_sc00124.1.g00150.1.sm.mkhc, Zpz_sc01172.1.g00120.1.am.mkhc, Zpz_sc00721.1.g00100.1.am.mk, Zpz_sc02593.1.g00120.1.am.mk, Zpz_sc00781.1.g00010.1.am.mk, Zpz_sc00371.1.g00390.1.sm.mk, Zpz_sc00732.1.g00140.1.sm.mkhc, Zpz_sc01478.1.g00090.1.am.mk, Zpz_sc00403.1.g00140.1.sm.mkhc, Zpz_sc01456.1.g00080.1.am.mk, Zpz_sc00155.1.g00280.1.sm.mkhc, Zpz_sc00565.1.g00110.1.am.mk,
Zpz_sc00657.1.g00090.1.am.mk, Zpz_sc01023.1.g00080.1.am.mk, Zpz_sc03786.1.g00030.1.am.mk, Zpz_sc01309.1.g00100.1.am.mk, Zpz_sc02162.1.g00050.1.sm.mkhc, Zpz_sc02776.1.g00020.1.am.mk, Zpz_sc01700.1.g00060.1.sm.mk, Zpz_sc02431.1.g00030.1.am.mk, Zpz_sc00429.1.g00320.1.sm.mkhc, Zpz_sc03200.1.g00010.1.sm.mk, Zpz_sc00318.1.g00080.1.sm.mkhc, Zpz_sc02312.1.g00080.1.sm.mkhc, Zpz_sc00031.1.g00700.1.am.mk, Zpz_sc00120.1.g00370.1.am.mk, Zpz_sc01964.1.g00050.1.am.mk, Zpz_sc00537.1.g00180.1.sm.mkhc, Zpz_sc01027.1.g00010.1.am.mk, Zpz_sc03067.1.g00080.1.sm.mk, Zpz_sc01129.1.g00150.1.am.mk, Zpz_sc01717.1.g00060.1.am.mk, Zpz_sc02299.1.g00060.1.am.mk, Zpz_sc01165.1.g00100.1.am.mk, Zpz_sc00534.1.g00210.1.sm.mk, Zpz_sc00406.1.g00250.1.sm.mk, Zpz_sc00563.1.g00270.1.am.mk,
Zpz_sc01893.1.g00160.1.am.mk, Zpz_sc01224.1.g00260.1.sm.mkhc, Zpz_sc01255.1.g00020.1.sm.mkhc, Zpz_sc01262.1.g00050.1.sm.mk, Zpz_sc01098.1.g00070.1.sm.mk, Zpz_sc00119.1.g00540.1.sm.mk, Zpz_sc02378.1.g00100.1.am.mk, Zpz_sc01369.1.g00140.1.sm.mkhc, Zpz_sc01215.1.g00030.1.sm.mkhc, Zpz_sc00707.1.g00080.1.sm.mk, Zpz_sc00077.1.g00140.1.sm.mk, Zpz_sc00516.1.g00050.1.am.mkhc, Zpz_sc01721.1.g00060.1.sm.mkhc, Zpz_sc01122.1.g00140.1.am.mk, Zpz_sc00999.1.g00310.1.am.mk, Zpz_sc02218.1.g00030.1.sm.mk, Zpz_sc01537.1.g00030.1.sm.mkhc, Zpz_sc04175.1.g00020.1.sm.mkhc, Zpz_sc00244.1.g00410.1.am.mk, Zpz_sc02236.1.g00030.1.am.mk, Zpz_sc00153.1.g00080.1.sm.mkhc, Zpz_sc00104.1.g00110.1.sm.mkhc, Zpz_sc01489.1.g00120.1.sm.mkhc, Zpz_sc00015.1.g01000.1.am.mk, Zpz_sc00042.1.g00200.1.sm.mk,
Zpz_sc00239.1.g00420.1.am.mk, Zpz_sc02124.1.g00080.1.sm.mk, Zpz_sc01687.1.g00120.1.sm.mk, Zpz_sc00017.1.g00340.1.am.mkhc, Zpz_sc00465.1.g00070.1.sm.mk, Zpz_sc00001.1.g01400.1.am.mk, Zpz_sc00030.1.g00360.1.sm.mkhc, Zpz_sc00027.1.g00350.1.sm.mkhc, Zpz_sc00084.1.g00020.1.am.mk, Zpz_sc02218.1.g00040.1.sm.mkhc, Zpz_sc03523.1.g00060.1.sm.mk, Zpz_sc00944.1.g00050.1.sm.mk, Zpz_sc00533.1.g00050.1.am.mkhc, Zpz_sc01864.1.g00060.1.am.mk, Zpz_sc00073.1.g00050.1.sm.mkhc, Zpz_sc00528.1.g00210.1.sm.mk, Zpz_sc01160.1.g00210.1.am.mk, Zpz_sc01930.1.g00050.1.sm.mk, Zpz_sc01916.1.g00060.1.sm.mkhc, Zpz_sc03028.1.g00050.1.sm.mkhc, Zpz_sc00717.1.g00130.1.sm.mkhc, Zpz_sc03994.1.g00030.1.sm.mkhc, Zpz_sc03865.1.g00060.1.am.mk, Zpz_sc00495.1.g00370.1.am.mk, Zpz_sc01217.1.g00080.1.sm.mkhc,
Zpz_sc00465.1.g00200.1.sm.mk, Zpz_sc00962.1.g00040.1.am.mk, Zpz_sc00080.1.g00250.1.sm.mk, Zpz_sc01364.1.g00010.1.sm.mkhc, Zpz_sc00352.1.g00160.1.sm.mk, Zpz_sc03215.1.g00020.1.am.mk, Zpz_sc00264.1.g00410.1.am.mk, Zpz_sc02333.1.g00070.1.sm.mk, Zpz_sc00802.1.g00220.1.am.mk, Zpz_sc01408.1.g00160.1.am.mk, Zpz_sc04634.1.g00010.1.am.mkhc, Zpz_sc00161.1.g00270.1.sm.mkhc, Zpz_sc00134.1.g00120.1.sm.mkhc, Zpz_sc00935.1.g00200.1.sm.mk, Zpz_sc00438.1.g00340.1.sm.mk, Zpz_sc02717.1.g00040.1.am.mk, Zpz_sc01297.1.g00150.1.am.mkhc, Zpz_sc02298.1.g00060.1.am.mk, Zpz_sc00825.1.g00090.1.am.mk, Zpz_sc00664.1.g00030.1.am.mk, Zpz_sc00444.1.g00080.1.am.mk, Zpz_sc00289.1.g00320.1.sm.mkhc, Zpz_sc00429.1.g00050.1.sm.mkhc, Zpz_sc00018.1.g00230.1.am.mk, Zpz_sc00058.1.g00860.1.am.mk,
Zpz_sc02285.1.g00100.1.sm.mk, Zpz_sc04145.1.g00060.1.am.mk, Zpz_sc00171.1.g00180.1.am.mk, Zpz_sc02542.1.g00050.1.am.mk, Zpz_sc00717.1.g00350.1.am.mkhc, Zpz_sc00279.1.g00030.1.am.mk, Zpz_sc02182.1.g00090.1.sm.mkhc, Zpz_sc00050.1.g01010.1.am.mk, Zpz_sc00077.1.g00120.1.sm.mkhc, Zpz_sc00013.1.g00920.1.sm.mkhc, Zpz_sc00279.1.g00440.1.am.mkhc, Zpz_sc01923.1.g00050.1.am.mk, Zpz_sc00168.1.g00450.1.am.mk, Zpz_sc00700.1.g00120.1.am.mk, Zpz_sc00346.1.g00330.1.sm.mkhc, Zpz_sc00001.1.g02770.1.am.mk, Zpz_sc02954.1.g00030.1.am.mk, Zpz_sc01243.1.g00040.1.am.mk, Zpz_sc00258.1.g00500.1.sm.mkhc, Zpz_sc00013.1.g01010.1.sm.mk, Zpz_sc04597.1.g00030.1.am.mk, Zpz_sc00979.1.g00110.1.sm.mk, Zpz_sc00001.1.g00670.1.sm.mkhc, Zpz_sc01088.1.g00080.1.am.mk, Zpz_sc00564.1.g00060.1.am.mk,
Zpz_sc00007.1.g01640.1.sm.mkhc, Zpz_sc06171.1.g00020.1.sm.mk, Zpz_sc01202.1.g00020.1.sm.mkhc, Zpz_sc00055.1.g00600.1.sm.mk, Zpz_sc00940.1.g00080.1.sm.mkhc, Zpz_sc05808.1.g00030.1.am.mk, Zpz_sc01858.1.g00010.1.am.mk, Zpz_sc00039.1.g00770.1.sm.mk, Zpz_sc00505.1.g00100.1.am.mk, Zpz_sc00055.1.g00520.1.sm.mkhc, Zpz_sc04732.1.g00020.1.am.mk, Zpz_sc00555.1.g00120.1.am.mkhc, Zpz_sc03320.1.g00040.1.am.mk, Zpz_sc01441.1.g00100.1.sm.mk, Zpz_sc00603.1.g00110.1.am.mk, Zpz_sc02106.1.g00050.1.am.mk, Zpz_sc00160.1.g00080.1.am.mk, Zpz_sc00942.1.g00240.1.sm.mkhc, Zpz_sc00290.1.g00090.1.am.mk, Zpz_sc02137.1.g00120.1.am.mk, Zpz_sc00001.1.g01780.1.sm.mkhc, Zpz_sc00817.1.g00290.1.am.mk, Zpz_sc02427.1.g00080.1.sm.mkhc, Zpz_sc00585.1.g00300.1.am.mk, Zpz_sc04835.1.g00020.1.sm.mk,
Zpz_sc01815.1.g00040.1.am.mk, Zpz_sc01746.1.g00060.1.am.mk, Zpz_sc00236.1.g00420.1.am.mk, Zpz_sc00183.1.g00220.1.sm.mkhc, Zpz_sc00420.1.g00060.1.am.mk, Zpz_sc01000.1.g00010.1.am.mk, Zpz_sc00020.1.g00800.1.am.mk, Zpz_sc00908.1.g00090.1.sm.mkhc, Zpz_sc00859.1.g00060.1.sm.mk, Zpz_sc02790.1.g00010.1.sm.mkhc, Zpz_sc00069.1.g00090.1.am.mk, Zpz_sc00344.1.g00020.1.am.mk, Zpz_sc00314.1.g00260.1.sm.mk, Zpz_sc00181.1.g00140.1.am.mk, Zpz_sc00055.1.g00740.1.sm.mkhc, Zpz_sc00315.1.g00200.1.am.mkhc, Zpz_sc00062.1.g00490.1.sm.mkhc, Zpz_sc00120.1.g00350.1.sm.mk, Zpz_sc02712.1.g00090.1.sm.mk, Zpz_sc00511.1.g00340.1.sm.mkhc, Zpz_sc00037.1.g00240.1.am.mk, Zpz_sc01134.1.g00190.1.sm.mk, Zpz_sc00896.1.g00210.1.am.mk, Zpz_sc00051.1.g00090.1.sm.mk, Zpz_sc02080.1.g00100.1.am.mk,
Zpz_sc00274.1.g00260.1.am.mkhc, Zpz_sc02807.1.g00040.1.sm.mkhc, Zpz_sc01540.1.g00160.1.am.mk, Zpz_sc00595.1.g00310.1.am.mk, Zpz_sc00585.1.g00240.1.sm.mk, Zpz_sc00897.1.g00130.1.sm.mk, Zpz_sc00095.1.g00340.1.am.mk, Zpz_sc00154.1.g00020.1.am.mk, Zpz_sc01375.1.g00020.1.sm.mkhc, Zpz_sc00171.1.g00090.1.am.mk, Zpz_sc00621.1.g00190.1.sm.mkhc, Zpz_sc00533.1.g00290.1.am.mk, Zpz_sc00683.1.g00140.1.am.mk, Zpz_sc01882.1.g00110.1.sm.mkhc, Zpz_sc00088.1.g00410.1.am.mk, Zpz_sc05299.1.g00050.1.sm.mkhc, Zpz_sc02866.1.g00010.1.am.mk, Zpz_sc00315.1.g00070.1.sm.mkhc, Zpz_sc00153.1.g00190.1.am.mk, Zpz_sc00644.1.g00310.1.sm.mk, Zpz_sc07144.1.g00010.1.am.mk, Zpz_sc00062.1.g00090.1.am.mk, Zpz_sc02986.1.g00070.1.am.mk, Zpz_sc00040.1.g00330.1.sm.mk, Zpz_sc00403.1.g00410.1.am.mkhc,
Zpz_sc00365.1.g00100.1.am.mk, Zpz_sc03868.1.g00030.1.am.mkhc, Zpz_sc00957.1.g00150.1.sm.mkhc, Zpz_sc00336.1.g00010.1.am.mkhc, Zpz_sc04567.1.g00030.1.am.mk, Zpz_sc03680.1.g00040.1.am.mk, Zpz_sc00553.1.g00020.1.sm.mkhc, Zpz_sc00866.1.g00160.1.am.mk, Zpz_sc00062.1.g00030.1.sm.mk, Zpz_sc00536.1.g00260.1.sm.mkhc, Zpz_sc03013.1.g00040.1.sm.mkhc, Zpz_sc03772.1.g00010.1.am.mk, Zpz_sc01478.1.g00140.1.sm.mkhc, Zpz_sc03214.1.g00050.1.sm.mkhc, Zpz_sc03520.1.g00060.1.am.mk, Zpz_sc00984.1.g00010.1.am.mk, Zpz_sc02389.1.g00010.1.am.mk, Zpz_sc02748.1.g00010.1.am.mk, Zpz_sc02055.1.g00030.1.am.mk, Zpz_sc03981.1.g00060.1.sm.mk, Zpz_sc01597.1.g00020.1.sm.mk, Zpz_sc00004.1.g00680.1.sm.mkhc, Zpz_sc00036.1.g00800.1.sm.mk, Zpz_sc03854.1.g00030.1.am.mk, Zpz_sc01970.1.g00100.1.am.mk,
Zpz_sc02165.1.g00030.1.am.mk, Zpz_sc01855.1.g00010.1.am.mk, Zpz_sc00213.1.g00280.1.sm.mk, Zpz_sc00791.1.g00100.1.am.mk, Zpz_sc02696.1.g00030.1.am.mk, Zpz_sc05273.1.g00010.1.am.mk, Zpz_sc06220.1.g00010.1.am.mk, Zpz_sc04083.1.g00020.1.sm.mk, Zpz_sc00868.1.g00210.1.sm.mkhc, Zpz_sc00041.1.g00090.1.sm.mk, Zpz_sc04521.1.g00020.1.am.mk, Zpz_sc01067.1.g00120.1.sm.mk, Zpz_sc04009.1.g00020.1.sm.mk, Zpz_sc03189.1.g00020.1.am.mk, Zpz_sc00565.1.g00290.1.sm.mk, Zpz_sc02616.1.g00050.1.sm.mk, Zpz_sc00148.1.g00100.1.sm.mkhc, Zpz_sc01057.1.g00120.1.sm.mk, Zpz_sc01315.1.g00110.1.sm.mkhc, Zpz_sc00365.1.g00050.1.sm.mkhc, Zpz_sc00121.1.g00250.1.sm.mkhc, Zpz_sc00940.1.g00020.1.sm.mkhc, Zpz_sc08529.1.g00010.1.am.mk, Zpz_sc01894.1.g00060.1.am.mk, Zpz_sc00167.1.g00260.1.am.mk,
Zpz_sc00339.1.g00050.1.sm.mk, Zpz_sc01196.1.g00170.1.sm.mk, Zpz_sc00251.1.g00210.1.sm.mkhc, Zpz_sc02051.1.g00010.1.am.mk, Zpz_sc01504.1.g00030.1.sm.mk, Zpz_sc00933.1.g00190.1.am.mk, Zpz_sc00796.1.g00260.1.am.mkhc, Zpz_sc00916.1.g00100.1.sm.mk, Zpz_sc01930.1.g00170.1.sm.mk, Zpz_sc03591.1.g00050.1.am.mk, Zpz_sc01228.1.g00040.1.am.mk, Zpz_sc00257.1.g00550.1.am.mk, Zpz_sc00140.1.g00180.1.sm.mk, Zpz_sc00142.1.g00280.1.sm.mkhc, Zpz_sc07452.1.g00010.1.am.mk, Zpz_sc00495.1.g00440.1.sm.mkhc, Zpz_sc00916.1.g00280.1.sm.mkhc, Zpz_sc01331.1.g00230.1.sm.mk, Zpz_sc03089.1.g00010.1.sm.mkhc, Zpz_sc00255.1.g00240.1.am.mk, Zpz_sc00197.1.g00300.1.sm.mkhc, Zpz_sc00887.1.g00160.1.sm.mkhc, Zpz_sc02833.1.g00060.1.am.mk, Zpz_sc02826.1.g00070.1.sm.mk, Zpz_sc00931.1.g00180.1.am.mk,
Zpz_sc00165.1.g00530.1.sm.mk, Zpz_sc00524.1.g00220.1.am.mk, Zpz_sc00150.1.g00460.1.am.mk, Zpz_sc01657.1.g00100.1.sm.mk, Zpz_sc01401.1.g00150.1.am.mk, Zpz_sc02321.1.g00020.1.sm.mkhc, Zpz_sc00654.1.g00060.1.sm.mkhc, Zpz_sc00767.1.g00050.1.sm.mkhc, Zpz_sc01453.1.g00100.1.sm.mk, Zpz_sc00557.1.g00110.1.sm.mkhc, Zpz_sc00003.1.g01450.1.am.mkhc, Zpz_sc00036.1.g01020.1.sm.mkhc, Zpz_sc00341.1.g00170.1.sm.mkhc, Zpz_sc00697.1.g00170.1.sm.mkhc, Zpz_sc00017.1.g00600.1.sm.mk, Zpz_sc01826.1.g00060.1.sm.mkhc, Zpz_sc02405.1.g00050.1.sm.mkhc, Zpz_sc03776.1.g00010.1.am.mk, Zpz_sc02315.1.g00060.1.am.mkhc, Zpz_sc00053.1.g00590.1.sm.mkhc, Zpz_sc00708.1.g00100.1.sm.mkhc, Zpz_sc00086.1.g00750.1.am.mk, Zpz_sc04359.1.g00030.1.am.mk, Zpz_sc00528.1.g00020.1.am.mk, Zpz_sc03010.1.g00040.1.sm.mkhc,
Zpz_sc01010.1.g00080.1.am.mk, Zpz_sc02056.1.g00010.1.sm.mk, Zpz_sc01323.1.g00030.1.sm.mk, Zpz_sc00001.1.g02810.1.sm.mk, Zpz_sc04482.1.g00040.1.sm.mk, Zpz_sc03879.1.g00020.1.am.mk, Zpz_sc00161.1.g00540.1.am.mk, Zpz_sc00811.1.g00300.1.sm.mkhc, Zpz_sc01671.1.g00160.1.sm.mk, Zpz_sc00914.1.g00060.1.am.mkhc, Zpz_sc00020.1.g00600.1.sm.mk, Zpz_sc01889.1.g00020.1.sm.mk, Zpz_sc00196.1.g00550.1.am.mk, Zpz_sc00782.1.g00060.1.sm.mkhc, Zpz_sc01945.1.g00020.1.sm.mkhc, Zpz_sc02525.1.g00030.1.am.mk, Zpz_sc01706.1.g00130.1.sm.mk, Zpz_sc03371.1.g00060.1.sm.mk, Zpz_sc01872.1.g00120.1.am.mkhc, Zpz_sc01843.1.g00110.1.am.mk, Zpz_sc00013.1.g00430.1.sm.mk, Zpz_sc02983.1.g00070.1.am.mk, Zpz_sc00657.1.g00330.1.sm.mkhc, Zpz_sc02715.1.g00030.1.sm.mkhc, Zpz_sc02958.1.g00020.1.sm.mk,
Zpz_sc00346.1.g00090.1.sm.mkhc, Zpz_sc01484.1.g00160.1.am.mk, Zpz_sc01565.1.g00070.1.am.mk, Zpz_sc02218.1.g00120.1.sm.mk, Zpz_sc00710.1.g00060.1.am.mk, Zpz_sc00845.1.g00170.1.sm.mk, Zpz_sc00127.1.g00300.1.sm.mk, Zpz_sc00020.1.g00860.1.am.mk, Zpz_sc00291.1.g00290.1.sm.mkhc, Zpz_sc00220.1.g00030.1.sm.mkhc, Zpz_sc00251.1.g00100.1.am.mk, Zpz_sc00035.1.g00030.1.am.mk, Zpz_sc05634.1.g00010.1.am.mkhc, Zpz_sc03280.1.g00030.1.sm.mk, Zpz_sc01757.1.g00080.1.sm.mk, Zpz_sc00879.1.g00080.1.sm.mkhc, Zpz_sc00179.1.g00080.1.sm.mkhc, Zpz_sc03525.1.g00020.1.am.mk, Zpz_sc00341.1.g00380.1.am.mkhc, Zpz_sc00313.1.g00150.1.sm.mk, Zpz_sc00223.1.g00310.1.sm.mk, Zpz_sc03353.1.g00070.1.am.mk, Zpz_sc00888.1.g00190.1.am.mk, Zpz_sc00727.1.g00200.1.sm.mkhc, Zpz_sc00135.1.g00200.1.am.mk,
Zpz_sc00358.1.g00220.1.sm.mkhc, Zpz_sc00338.1.g00210.1.am.mk, Zpz_sc01134.1.g00020.1.am.mkhc, Zpz_sc00219.1.g00260.1.sm.mkhc, Zpz_sc00635.1.g00260.1.am.mk, Zpz_sc02155.1.g00020.1.sm.mkhc, Zpz_sc00218.1.g00230.1.am.mk, Zpz_sc01535.1.g00130.1.am.mk, Zpz_sc00167.1.g00160.1.sm.mk, Zpz_sc00379.1.g00240.1.sm.mk, Zpz_sc01367.1.g00020.1.am.mkhc, Zpz_sc00090.1.g00370.1.am.mk, Zpz_sc00875.1.g00020.1.am.mk, Zpz_sc00561.1.g00170.1.am.mk, Zpz_sc00157.1.g00590.1.am.mk, Zpz_sc00023.1.g00110.1.am.mk, Zpz_sc02697.1.g00030.1.sm.mk, Zpz_sc03068.1.g00020.1.am.mk, Zpz_sc01203.1.g00100.1.sm.mkhc, Zpz_sc02374.1.g00030.1.sm.mk, Zpz_sc00370.1.g00150.1.am.mk, Zpz_sc01499.1.g00040.1.am.mk, Zpz_sc02036.1.g00070.1.sm.mkhc, Zpz_sc00765.1.g00170.1.sm.mkhc, Zpz_sc02777.1.g00030.1.am.mk,
Zpz_sc06392.1.g00010.1.sm.mk, Zpz_sc00152.1.g00220.1.sm.mkhc, Zpz_sc06370.1.g00010.1.am.mk, Zpz_sc04412.1.g00040.1.sm.mk, Zpz_sc00937.1.g00040.1.am.mk, Zpz_sc00794.1.g00020.1.am.mk, Zpz_sc00146.1.g00050.1.am.mk, Zpz_sc00954.1.g00010.1.am.mk, Zpz_sc02722.1.g00100.1.sm.mkhc, Zpz_sc00547.1.g00260.1.am.mk, Zpz_sc00723.1.g00080.1.sm.mk, Zpz_sc00725.1.g00030.1.am.mk, Zpz_sc02461.1.g00020.1.am.mk, Zpz_sc00624.1.g00120.1.sm.mk, Zpz_sc00838.1.g00220.1.am.mk, Zpz_sc00337.1.g00280.1.am.mk, Zpz_sc02563.1.g00040.1.sm.mkhc, Zpz_sc03573.1.g00050.1.sm.mk, Zpz_sc00979.1.g00120.1.am.mk, Zpz_sc02405.1.g00060.1.am.mk, Zpz_sc00491.1.g00110.1.am.mk, Zpz_sc01278.1.g00170.1.sm.mk, Zpz_sc06392.1.g00020.1.am.mkhc, Zpz_sc02851.1.g00050.1.am.mk, Zpz_sc03998.1.g00010.1.am.mk,
Zpz_sc00001.1.g00370.1.am.mk, Zpz_sc02054.1.g00040.1.am.mkhc, Zpz_sc00039.1.g00540.1.sm.mk, Zpz_sc00327.1.g00180.1.sm.mkhc, Zpz_sc02416.1.g00130.1.sm.mk, Zpz_sc00086.1.g00560.1.am.mk, Zpz_sc00517.1.g00290.1.sm.mkhc, Zpz_sc01359.1.g00040.1.sm.mk, Zpz_sc00147.1.g00040.1.sm.mk, Zpz_sc02736.1.g00010.1.am.mk, Zpz_sc02692.1.g00100.1.am.mkhc, Zpz_sc00002.1.g00740.1.am.mk, Zpz_sc01188.1.g00120.1.am.mk, Zpz_sc04148.1.g00010.1.am.mk, Zpz_sc02712.1.g00060.1.am.mk, Zpz_sc01556.1.g00160.1.sm.mkhc, Zpz_sc02316.1.g00110.1.am.mk, Zpz_sc03196.1.g00060.1.sm.mk, Zpz_sc00060.1.g00800.1.am.mk, Zpz_sc05425.1.g00030.1.sm.mk, Zpz_sc00521.1.g00260.1.am.mkhc, Zpz_sc00363.1.g00230.1.sm.mk, Zpz_sc03477.1.g00050.1.es.mkhc, Zpz_sc04626.1.g00020.1.am.mk, Zpz_sc01669.1.g00020.1.am.mk
